MapMan bin: Nutrient uptake > nitrogen assimilation > nitrate uptake system > nitrate-CPK-NLP signalling network > transcription factor (NLP6/7)
Species: Petunia axillaris
Database: MapMan bin assignment (PLAZA 5.0)
Identifier: 25.1.2.4.2
Parent bin: Nutrient uptake > nitrogen assimilation > nitrate uptake system > nitrate-CPK-NLP signalling network

Genes assigned to this bin (2):
- Peaxi162Scf00074g00543
- Peaxi162Scf00102g00189
